AMP biosynthesis via salvage pathway in Leishmania enriettii

Class: Purine metabolism. Proteins placed by automatic annotation (unreviewed entries).

Sub-pathway: AMP from adenosine
Step 1 of 1: adenosine kinase (EC 2.7.1.20). Genes: CUR178_01655 (A0A836GB23), CUR178_02997 (A0A836GIX6), CUR178_02998 (A0A836HA06)
  adenosine + ATP = AMP + ADP + H(+) [RHEA:20824]
